EMBL GEMs Mycobacterium rhodesiae NBB3: Reactions with no subsystem
Organism: Mycobacterium rhodesiae NBB3
19 reactions and 14 genes.

- Nicotinamide adenine dinucleotide + 1-Propanol <=> H+ + Nicotinamide adenine dinucleotide - reduced + Propanal in the cytosol. Alcohol dehydrogenase (propanol) (EC 1.1.1.202), encoded by WP_014211343.1 or WP_050899858.1.
- 4-Carboxymuconolactone => CO2 + H+ + 5-Oxo-4,5-dihydrofuran-2-acetate in the cytosol. 4 carboxymuconolactone decarboxylase (EC 4.1.1.44), encoded by WP_014208639.1 or WP_014210817.1.
- (S)-3-Hydroxydodecanoyl-CoA <=> H2O + Trans Dodec 2 enoyl CoA in the cytosol. 3 hydroxyacyl CoA dehydratase  3 hydroxydodecanoyl CoA, encoded by WP_014212311.1 or WP_014212939.1.
- Reduced FMN + Nicotinamide adenine dinucleotide phosphate => FMN + H+ + Nicotinamide adenine dinucleotide phosphate - reduced in the cytosol. NAD(P)H-flavin oxidoreductase (EC 1.5.1.39), encoded by WP_014214203.1.
- (S)-2-Acetolactate + H+ + Nicotinamide adenine dinucleotide phosphate - reduced => (R)-2,3-Dihydroxy-3-methylbutanoate + Nicotinamide adenine dinucleotide phosphate in the cytosol. Acetohydroxy acid isomeroreductase (EC 1.1.1.86), encoded by WP_014214126.1.
- 3-Oxohexanoyl-CoA + Coenzyme A => Acetyl-CoA + Butanoyl-CoA in the cytosol. 3-ketoacyl-CoA thiolase (EC 2.3.1.9), encoded by WP_014211867.1 or WP_041303042.1.
- Acetoacetyl-CoA + Acetyl-CoA + H2O => Coenzyme A + H+ + Hydroxymethylglutaryl CoA in the cytosol. Hydroxymethylglutaryl CoA synthase (ir) (EC 2.3.3.10), no gene assigned.
- 3-Oxooctanoyl-CoA + Coenzyme A => Acetyl-CoA + Hexanoyl-CoA (n-C6:0CoA) in the cytosol. 3-ketoacyl-CoA thiolase (EC 2.3.1.9), encoded by WP_014211867.1 or WP_041303042.1.
- 3-Oxodecanoyl-CoA + Coenzyme A => Acetyl-CoA + Octanoyl-CoA (n-C8:0CoA) in the cytosol. 3-ketoacyl-CoA thiolase (EC 2.3.1.9), encoded by WP_014211867.1 or WP_041303042.1.
- 3-Oxododecanoyl-CoA + Coenzyme A => Acetyl-CoA + Decanoyl-CoA (n-C10:0CoA) in the cytosol. 3-ketoacyl-CoA thiolase (EC 2.3.1.9), encoded by WP_014211867.1 or WP_041303042.1.
- 3-Oxotetradecanoyl-CoA + Coenzyme A => Acetyl-CoA + Dodecanoyl-CoA (n-C12:0CoA) in the cytosol. 3-ketoacyl-CoA thiolase (EC 2.3.1.9), encoded by WP_014211867.1 or WP_041303042.1.
- 3-Oxohexadecanoyl-CoA + Coenzyme A => Acetyl-CoA + Tetradecanoyl-CoA (n-C14:0CoA) in the cytosol. 3-ketoacyl-CoA thiolase (EC 2.3.1.9), encoded by WP_014211867.1 or WP_041303042.1.
- H2O + 2-Oxopent-4-enoate => 4-Hydroxy-2-oxopentanoate in the cytosol. OP4ENH3 (EC 4.2.1.80), encoded by WP_014210696.1.
- 3-Phospho-D-glycerate <=> D-Glycerate 2-phosphate in the cytosol. Phosphoglycerate mutase (EC 5.4.2.12), encoded by WP_014212484.1.
- D-Glucose 6-phosphate + H2O => D-Glucose + Phosphate in the cytosol. PPGKr (EC 3.1.3.9), encoded by WP_014213771.1.
- H2O + L Cystathionine => 2-Oxobutanoate + L-Cysteine + Ammonium in the cytosol. Cystathionine g lyase, encoded by WP_014214091.1.
- L-Cysteine + O-Succinyl-L-homoserine => H+ + Succinate + L Cystathionine in the cytosol. O succinylhomoserine lyase  L cysteine, no gene assigned.
- H2O + L Cystathionine => L-Homocysteine + Ammonium + Pyruvate in the cytosol. Cystathionine b lyase, encoded by WP_014214091.1.
- 0.000215957 10-Formyltetrahydrofolate + 0.497466 L-Alanine + 0.000215957 S-Adenosyl-L-methionine + 0.286451 L-Arginine + 0.233442 L-Asparagine + 0.233442 L-Aspartate + 52.4155 ATP + 0.00504062 Calcium + 0.00504062 Chloride + 0.000557809 Coenzyme A + 9.68419e-05 Co2+ + 0.129292 CTP + 0.000686609 Cu2+ + 0.0886878 L-Cysteine + 0.0253397 DATP + 0.0261638 DCTP + 0.0261638 DGTP + 0.0253397 DTTP + 0.000215957 Flavin adenine dinucleotide oxidized + 0.00650293 Fe2+ + 0.00756142 Fe3+ + 0.254849 L-Glutamine + 0.254849 L-Glutamate + 0.59329 Glycine + 0.208303 GTP + 47.0666 H2O + 0.0917461 L-Histidine + 0.281354 L-Isoleucine + 0.189029 Potassium + 0.436303 L-Leucine + 0.332324 L-Lysine + 0.148832 L-Methionine + 0.00840103 Magnesium + 0.000215957 5,10-Methylenetetrahydrofolate + 0.000669178 Mn2+ + 9.68419e-05 Menaquinol 8 + 0.00177318 Nicotinamide adenine dinucleotide + 0.000432883 Nicotinamide adenine dinucleotide phosphate + 0.179414 L-Phenylalanine + 0.214074 L-Proline + 0.000215957 Pyridoxal 5'-phosphate + 0.000215957 Riboflavin + 0.208977 L-Serine + 0.004201 Sulfate + 0.000215957 5,6,7,8-Tetrahydrofolate + 0.000215957 Thiamine diphosphate + 0.245675 L-Threonine + 0.0550478 L-Tryptophan + 0.133541 L-Tyrosine + 0.0968419 Undecaprenyl-diphospho-N-acetylmuramoyl-(N-acetylglucosamine)-L-ala-D-glu-meso-2,6-diaminopimeloyl-D-ala-D-ala + 0.139553 UTP + 0.409798 L-Valine + 0.000330231 Zinc => 52.2462 ADP + 52.2462 H+ + 52.242 Phosphate + 0.749462 Diphosphate in the cytosol. Biomass reaction, no gene assigned.